MapMan bin: RNA processing > pre-mRNA splicing > U2-type-intron-specific major spliceosome > U2 small nuclear ribonucleoprotein particle (snRNP) > splicing factor 3B complex > component SF3B4
Species: Hordeum vulgare
Database: MapMan bin assignment (PLAZA 5.0)
Identifier: 16.2.1.2.4.4
Parent bin: RNA processing > pre-mRNA splicing > U2-type-intron-specific major spliceosome > U2 small nuclear ribonucleoprotein particle (snRNP) > splicing factor 3B complex

Genes assigned to this bin (1):
- Horvu_MOREX_1H01G240700
